MapMan bin: Cell wall organisation > sporopollenin > biosynthesis > long-chain fatty acid hydroxylase
Species: Quercus lobata
Database: MapMan bin assignment (PLAZA 5.0)
Identifier: 21.8.1.8
Parent bin: Cell wall organisation > sporopollenin > biosynthesis

Genes assigned to this bin (1):
- CYP704B1 (cytochrome P450, family 704, subfamily B, polypeptide 1)
